Glycerophospholipid metabolism in Streptomyces alboflavus

Class: Membrane lipid metabolism. Proteins placed by automatic annotation (unreviewed entries).

Member: glycerol-3-phosphate dehydrogenase [NAD(P)(+)] (EC 1.1.1.94); glycerol-3-phosphate dehydrogenase (NAD(+)) (EC 1.1.1.8). Genes: gpsA (SMD44_04957, A0A1Z1WGC6), gpsA (SMD44_06199, A0A1Z1WK89)
  sn-glycerol 3-phosphate + NAD(+) = dihydroxyacetone phosphate + NADH + H(+) [RHEA:11092]
  sn-glycerol 3-phosphate + NADP(+) = dihydroxyacetone phosphate + NADPH + H(+) [RHEA:11096]
